AMP biosynthesis via salvage pathway in Natrialba taiwanensis DSM 12281

Class: Purine metabolism. Proteins placed by automatic annotation (unreviewed entries).

Sub-pathway: AMP from ADP
Step 1 of 1: adenylate kinase (EC 2.7.4.3). Genes: adk (C484_11596, L9ZWJ4)
  AMP + ATP = 2 ADP [RHEA:12973]
